Pathway: beta-Lactam resistance - Aeromicrobium erythreum
KEGG pathway aer01501
Organism: Aeromicrobium erythreum (Prokaryotes > Bacteria > Actinomycetota > Aeromicrobium)
The steps and any description are KEGG's general ones. This genome's genes are matched to them by orthology.
Class: Human Diseases > Drug resistance: antimicrobial

Interactions and regulation (reference wiring, genes placed by orthology)
Key: -> activation, -| inhibition, => induced expression, =| repressed expression, --- binding, -+- dissociation, ..> indirect effect, -/- lost interaction, ... state change.
AERYTH_05240 [penP] -| beta-Lactam antibiotics
beta-Lactam antibiotics -| AERYTH_10585 [ftsI]
beta-Lactam antibiotics -> AERYTH_06890 [oppA] group (AERYTH_06890 [oppA], AERYTH_06895 [oppB], AERYTH_06900 [oppC], AERYTH_06905 [oppF]) (indirect effect)
beta-Lactam antibiotics -> AERYTH_07270 [blaR1]

Genes
AERYTH_06890: ABC transporter substrate-binding protein [K15580]
AERYTH_06895: ABC transporter permease [K15581]
AERYTH_06900: peptide ABC transporter permease [K15582]
AERYTH_06905: ABC transporter ATP-binding protein [K10823]
AERYTH_07270: hypothetical protein [K02172]
AERYTH_05240: beta-lactamase [K17836; EC 3.5.2.6]
AERYTH_10585: hypothetical protein [K03587; EC 3.4.16.4]
